Lyases: phosphorus-oxygen lyases (EC 4.6) in the metabolic network bigg_iYL1228 of Klebsiella pneumoniae subsp. pneumoniae (strain ATCC 700721 / MGH 78578)

- 2-C-methyl-D-erythritol 2,4-cyclodiphosphate synthase (MECDPS): 4-CDP-2-C-methyl-D-erythritol 2-phosphate => CMP + 2-C-methyl-D-erythritol 2,4-cyclic diphosphate [cytoplasm]. Genes: KPN78578_30480. EC 4.6.1.12
- Adenylate cyclase (ADNCYC): ATP => diphosphate + 3',5'-cyclic AMP [cytoplasm]. Genes: KPN_04305. EC 4.6.1.1
